# beta-Alanine metabolism - Methanobrevibacter olleyae
KEGG pathway mol00410
Organism: Methanobrevibacter olleyae (Prokaryotes > Archaea > Methanobacteriota > Methanobrevibacter)
Projected from a reference pathway through KEGG orthologs, so not all of it need apply to this organism.
Class: Metabolism > Metabolism of other amino acids

## Reactions
* beta-Alanine => D-4'-Phosphopantothenate. ATP + (R)-4-Phosphopantoate + beta-Alanine <=> AMP + Diphosphate + D-4'-Phosphopantothenate (R09379, EC 6.3.2.36). Catalysed by 4-phosphopantoate---beta-alanine ligase: YLM1_0788.
* L-Aspartate => beta-Alanine. L-Aspartate <=> beta-Alanine + CO2 (R00489, EC 4.1.1.11). Catalysed by tyrosine decarboxylase / aspartate 1-decarboxylase: YLM1_1352.
* 3-Aminopropanal => beta-Alanine. 3-Aminopropanal + NAD+ + H2O <=> beta-Alanine + NADH + H+ (R00904, EC 1.2.1.3). Catalysed by aldehyde dehydrogenase (NAD+): YLM1_1594.
* 4-Aminobutyraldehyde => 4-Aminobutanoate. 4-Aminobutyraldehyde + NAD+ + H2O <=> 4-Aminobutanoate + NADH + H+ (R02549, EC 1.2.1.3). Catalysed by aldehyde dehydrogenase (NAD+): YLM1_1594.
